Multi-process regulation > Programmed Cell Death (PCD) system > suppressor (BI-1)
Solanum lycopersicum, MapMan bin assignment (MapMan store resource 539)

Identifier: 27.2.3
Parent bin: Multi-process regulation > Programmed Cell Death (PCD) system

Genes assigned to this bin (2):
- LOC104648907 (bax inhibitor 1-like)
- BI-1 (Bax inhibitor)
